One subsystem of EMBL GEMs Acidiphilium multivorum AIU301, a genome-scale metabolic model of Acidiphilium multivorum AIU301: 19 reactions and 19 genes.
The model file names no subsystems; reactions are grouped by the subsystem or pathway that their identifiers have in BiGG, VMH, KEGG or MetaCyc, so a group may be only a fragment of its pathway.

reaction | equation | compartment | EC | gene rule | PMID
3-deoxy-D-arabino-heptulosonate 7-phosphate synthetase | D-Erythrose 4-phosphate + H2O + Phosphoenolpyruvate => 2-Dehydro-3-deoxy-D-arabino-heptonate 7-phosphate + Phosphate | cytosol | 2.5.1.54 | WP_007421973.1 | -
3-dehydroquinate synthase | 2-Dehydro-3-deoxy-D-arabino-heptonate 7-phosphate => 3-Dehydroquinate + Phosphate | cytosol | 4.2.3.4 | WP_013640027.1 | -
3-dehydroquinate dehydratase, irreversible | 3-Dehydroquinate => 3-Dehydroshikimate + H2O | cytosol | 4.2.1.10 | WP_013640789.1 | -
Shikimate dehydrogenase | 3-Dehydroshikimate + H+ + NADPH <=> NADP+ + Shikimate | cytosol | 1.1.1.282 | WP_013641006.1 | -
Shikimate kinase | ATP + Shikimate => ADP + H+ + Shikimate 5-phosphate | cytosol | 2.7.1.71 | - | -
3-phosphoshikimate 1-carboxyvinyltransferase | Phosphoenolpyruvate + Shikimate 5-phosphate <=> 5-O-(1-Carboxyvinyl)-3-phosphoshikimate + Phosphate | cytosol | 2.5.1.19 | WP_013639133.1 | -
Chorismate synthase | 5-O-(1-Carboxyvinyl)-3-phosphoshikimate => Chorismate + Phosphate | cytosol | 4.2.3.5 | WP_007422034.1 | -
Anthranilate synthase | Chorismate + L-Glutamine => Anthranilate + L-Glutamate + H+ + Pyruvate | cytosol | 4.1.3.27 | WP_013639892.1 or WP_013640034.1 | -
Anthranilate phosphoribosyltransferase | Anthranilate + 5-Phospho-alpha-D-ribose 1-diphosphate => Diphosphate + N-(5-Phospho-D-ribosyl)anthranilate | cytosol | 2.4.2.18 | WP_013639892.1 | -
Phosphoribosylanthranilate isomerase (irreversible) | N-(5-Phospho-D-ribosyl)anthranilate => 1-(2-Carboxyphenylamino)-1-deoxy-D-ribulose 5-phosphate | cytosol | 5.3.1.24 | WP_013640172.1 | -
Indole-3-glycerol-phosphate synthase | 1-(2-Carboxyphenylamino)-1-deoxy-D-ribulose 5-phosphate + H+ => C'-(3-Indolyl)-glycerol 3-phosphate + CO2 + H2O | cytosol | 4.1.1.48 | WP_007423145.1 | -
Tryptophan synthase (indoleglycerol phosphate) | C'-(3-Indolyl)-glycerol 3-phosphate + L-Serine => Glyceraldehyde 3-phosphate + H2O + L-Tryptophan | cytosol | 4.2.1.20 | WP_007423023.1 and WP_011942165.1 | -
Tryptophan synthase (indoleglycerol phosphate) | C'-(3-Indolyl)-glycerol 3-phosphate => Glyceraldehyde 3-phosphate + Indole | cytosol | 4.2.1.20 | WP_011942165.1 | -
Tryptophan synthase (indole) | Indole + L-Serine => H2O + L-Tryptophan | cytosol | 4.2.1.20 | WP_007423023.1 | -
Phenylalanine transaminase | 2-Oxoglutarate + L-Phenylalanine <=> L-Glutamate + Phenylpyruvate | cytosol | 2.6.1.9 | WP_007422859.1 or WP_012040097.1 or WP_013639466.1 or WP_013639808.1 | -
Tyrosine transaminase | 2-Oxoglutarate + L-Tyrosine <=> 3-(4-Hydroxyphenyl)pyruvate + L-Glutamate | cytosol | 2.6.1.1, 2.6.1.5, 2.6.1.57 | WP_012040097.1 or WP_013639466.1 or WP_013639808.1 | -
Chorismate mutase | Chorismate => Prephenate | cytosol | 5.4.99.5 | WP_011941525.1 | -
Prephenate dehydrogenase | NAD+ + Prephenate => 3-(4-Hydroxyphenyl)pyruvate + CO2 + NADH | cytosol | 1.3.1.12 | WP_013639133.1 or WP_013639467.1 | -
Prephenate dehydratase | H+ + Prephenate => CO2 + H2O + Phenylpyruvate | cytosol | 4.2.1.91 | WP_007423154.1 or WP_011941525.1 | -

Genes: WP_013639892.1, WP_013640034.1, WP_011941525.1, WP_007422034.1, WP_007421973.1, WP_013640027.1, WP_013640789.1, WP_007423145.1, WP_007422859.1, WP_012040097.1, WP_013639466.1, WP_013639808.1, WP_013639133.1, WP_013639467.1, WP_007423154.1, WP_013640172.1, WP_013641006.1, WP_007423023.1, WP_011942165.1

Subsystem: Tyrosine, Tryptophan, and Phenylalanine Metabolism